Methionine Metabolism in Mycobacterium kyorinense KUM060204T
Subsystem of EMBL GEMs Mycobacterium kyorinense KUM060204T, a genome-scale metabolic model of Mycobacterium kyorinense KUM060204T. It holds 13 reactions and 11 genes.
The model file names no subsystems; reactions are grouped by the subsystem or pathway that their identifiers have in BiGG, VMH, KEGG or MetaCyc, so a group may be only a fragment of its pathway.

reaction | equation | compartment | EC | gene rule | PMID
Homoserine O-succinyltransferase | L-Homoserine + Succinyl-CoA => CoA + O-Succinyl-L-homoserine | cytosol | 2.3.1.46 | - | -
O-succinylhomoserine lyase (L-cysteine) | L-Cysteine + O-Succinyl-L-homoserine => L-Cystathionine + H+ + Succinate | cytosol | 2.5.1.48 | WP_045374014.1 and WP_045377751.1 | -
Cystathionine b-lyase | L-Cystathionine + H2O => L-Homocysteine + Ammonium + Pyruvate | cytosol | 4.4.1.8 | WP_045374703.1 or WP_045380192.1 | -
Adenosylhomocysteinase | S-Adenosyl-L-homocysteine + H2O <=> Adenosine + L-Homocysteine | cytosol | 3.3.1.1 | WP_045381439.1 | -
Cystathionine beta synthase | L-Homocysteine + L-Serine => L-Cystathionine + H2O | cytosol | 4.2.1.22 | WP_045377748.1 | -
Homocysteine S-methyltransferase | S-Adenosyl-L-methionine + L-Homocysteine => S-Adenosyl-L-homocysteine + H+ + L-Methionine | cytosol | 2.1.1.10 | WP_045374576.1 or WP_057003074.1 | -
Cytosine 5 methyltransferase | S-Adenosyl-L-methionine + Cytosine <=> S-Adenosyl-L-homocysteine + H+ + 5-Methylcytosine | cytosol | 2.1.1.37 | - | -
Methionine adenosyltransferase | ATP + H2O + L-Methionine => S-Adenosyl-L-methionine + Phosphate + Diphosphate | cytosol | 2.5.1.6 | WP_045376403.1 | -
Methionine oxidation (spontaneous) | Hydrogen peroxide + L-Methionine => H2O + L-Methionine Sulfoxide | cytosol | - | none (spontaneous) | -
L-methionine-S-oxide reductase | L-Methionine Sulfoxide + Reduced thioredoxin => H2O + L-Methionine + Oxidized thioredoxin | cytosol | 1.8.4.14 | WP_045375462.1 | -
Methionine oxidation 2 (spontaneous) | Hydrogen peroxide + L-Methionine => H2O + L-methionine-R-sulfoxide | cytosol | - | none (spontaneous) | -
L-methionine-R-sulfoxide reductase | L-methionine-R-sulfoxide + Reduced thioredoxin => H2O + L-Methionine + Oxidized thioredoxin | cytosol | 1.8.4.14 | WP_045381955.1 | -
O succinylhomoserine lyase  elimination   reversible | H2O + O-Succinyl-L-homoserine => 2-Oxobutanoate + H+ + Ammonium + Succinate | cytosol | 4.2.99.9 | WP_045374014.1 and WP_045377751.1 | -

Genes: WP_045381439.1, WP_045374703.1, WP_045380192.1, WP_045377748.1, WP_045374576.1, WP_057003074.1, WP_045376403.1, WP_045375462.1, WP_045381955.1, WP_045374014.1, WP_045377751.1